L-phenylalanine biosynthesis in Piromyces finnis

Class: Amino-acid biosynthesis. Proteins placed by automatic annotation (unreviewed entries).

Sub-pathway: phenylpyruvate from prephenate
Step 1 of 1: prephenate dehydratase (EC 4.2.1.51); chorismate mutase (EC 5.4.99.5). Genes: BCR36DRAFT_394350 (A0A1Y1VLP2)
  prephenate + H(+) = 3-phenylpyruvate + CO2 + H2O [RHEA:21648]
  chorismate = prephenate [RHEA:13897]
